Pathway: Motor proteins - Gadus morhua (Atlantic cod)
KEGG pathway gmh04814
Organism: Gadus morhua (Atlantic cod) (Eukaryotes > Animals > Fishes > other Teleostei)
Genes are placed on KEGG's reference pathway by orthology. The organism may not use every step.
Class: Cellular Processes > Cell motility

## Genes
dctn1a (115529561): dynactin subunit 1-like isoform X1 [K04648]
dctn1b (115544445): dynactin subunit 1-like isoform X1 [K04648]
115537346: actin, cytoplasmic 1-like [K05692]
actg1 (115539010): (RefSeq) actin, cytoplasmic 2 [K05692]
actb1 (115540271): actin, cytoplasmic 1-like [K05692]
myl1 (115533208): myosin light chain 1 [K05738]
115533128: tubulin alpha chain-like isoform X1 [K07374]
115533159: tubulin alpha chain [K07374]
115533160: tubulin alpha chain-like [K07374]
115537591: tubulin alpha chain, testis-specific-like [K07374]
115541220: tubulin alpha chain-like [K07374]
115541644: tubulin alpha-1C chain-like [K07374]
115547025: tubulin alpha chain isoform X1 [K07374]
tuba5 (115549883): tubulin alpha-8 chain-like [K07374]
115558849: tubulin alpha chain isoform X1 [K07374]
115559022: tubulin alpha chain-like [K07374]
115557372: tubulin beta-6 chain-like [K07375]
myo3b (115533626): myosin III [K08834; EC 2.7.11.1]
myo3a (115537436): myosin III [K08834; EC 2.7.11.1]
myl2a (115556977): myosin regulatory light chain 2 [K10351]
myh9b (115531118): myosin-9 isoform X1 [K10352]
myo1d (115531580): unconventional myosin-Id-like [K10356]
myo1b (115532819): (RefSeq) unconventional myosin-Ib isoform X1 [K10356]
myo1g (115535343): unconventional myosin-Ig-like isoform X1 [K10356]
myo1hb (115542549): unconventional myosin-Ih-like [K10356]
myo1eb (115545164): unconventional myosin-Ie-like [K10356]
115547358: unconventional myosin-Ic-like isoform X1 [K10356]
myo1ha (115553698): unconventional myosin-Ih-like [K10356]
myo1f (115555083): LOW QUALITY PROTEIN: unconventional myosin-If-like [K10356]
myo1ea (115558356): (RefSeq) unconventional myosin-Ie isoform X1 [K10356]
115561789: unconventional myosin-Ic-like isoform X1 [K10356]
myo5b (115542147): (RefSeq) unconventional myosin-Vb isoform X1 [K10357]
115550650: unconventional myosin-Va-like isoform X1 [K10357]
myo5c (115550651): (RefSeq) unconventional myosin-Vc [K10357]
myo5aa (115558901): (RefSeq) unconventional myosin-Va isoform X1 [K10357]
115534841: unconventional myosin-VI-like [K10358]
myo6b (115543877): unconventional myosin-VI-like isoform X1 [K10358]
115547592: unconventional myosin-VIIa-like [K10359]
myo7a (115561270): (RefSeq) unconventional myosin-VIIa [K10359]
myo9bl (115556263): (RefSeq) unconventional myosin-IXb isoform X1 [K10360]
myo9aa (115558382): unconventional myosin-IXAa-like isoform X1 [K10360]
myo15b (115531591): myosin XV [K10361]
myo15aa (115538506): myosin XV [K10361]
myo15ab (115540783): myosin XV [K10361]
myo18b (115532454): (RefSeq) unconventional myosin-XVIIIb [K10362]
115547156: LOW QUALITY PROTEIN: unconventional myosin-XVIIIa-like [K10362]
myo18ab (115560847): (RefSeq) unconventional myosin-XVIIIa isoform X1 [K10362]
115536157: F-actin-capping protein subunit alpha-2-like [K10364]
capza2 (115550426): (RefSeq) F-actin-capping protein subunit alpha-2 [K10364]
capza1b (115551875): F-actin-capping protein subunit alpha-1-like [K10364]
capzb (115557456): (RefSeq) F-actin-capping protein subunit beta isoform X1 [K10365]
tpm1 (115551229): tropomyosin 1 [K10373]
tpma (115558702): tropomyosin 1 [K10373]
tpm2 (115542157): tropomyosin 2 [K10374]
tubg1 (115534599): tubulin gamma [K10389]
tubd1 (115560623): tubulin delta [K10390]
tube1 (115534299): tubulin epsilon [K10391]
kif1b (115545359): kinesin-like protein KIF1B isoform X1 [K10392]
kif3a (115552686): kinesin family member 3A [K10394]
kif4 (115547179): kinesin family member 4 [K10395]
kif5c (115533607): kinesin heavy chain-like [K10396; EC 5.6.1.3]
115538418: kinesin-1 heavy chain-like isoform X1 [K10396; EC 5.6.1.3]
115541787: kinesin heavy chain-like isoform X1 [K10396; EC 5.6.1.3]
115542493: kinesin heavy chain-like [K10396; EC 5.6.1.3]
115548787: kinesin-1 heavy chain isoform X1 [K10396; EC 5.6.1.3]
kif5ab (115557152): (RefSeq) kinesin heavy chain [K10396; EC 5.6.1.3]
kif9 (115536865): kinesin family member 6/9 [K10397]
kif6 (115544340): kinesin family member 6/9 [K10397]
kif11 (115559656): kinesin family member 11 [K10398]
kif15 (115543944): kinesin family member 15 [K10400]
kif18a (115558632): kinesin family member 18A [K10401]
kif20b (115530636): (RefSeq) kinesin-like protein KIF20B [K10402]
zgc:56231 (115537111): kinesin-like protein KIF20A isoform X1 [K10402]
kif20a (115546654): (RefSeq) kinesin-like protein KIF20A [K10402]
kif20ba (115548386): kinesin-like protein KIF20B isoform X1 [K10402]
kif22 (115530925): kinesin family member 22 [K10403]
kifc1 (115535409): kinesin family member C1 (minus-end-directed kinesin ATPase) [K10405; EC 5.6.1.4]
klc2 (115529782): (RefSeq) LOW QUALITY PROTEIN: kinesin light chain 2 [K10407]
klc1a (115543639): (RefSeq) kinesin light chain 1 isoform X1 [K10407]
klc1b (115560307): kinesin light chain 1-like isoform X1 [K10407]
klc3 (115561490): kinesin light chain 1-like isoform X1 [K10407]
dnah2 (115529550): dynein axonemal heavy chain [K10408]
dnah9 (115530898): dynein axonemal heavy chain [K10408]
dnah3 (115531566): dynein axonemal heavy chain [K10408]
dnah7 (115532995): dynein axonemal heavy chain [K10408]
dnah5l (115537245): dynein axonemal heavy chain [K10408]
dnah6 (115540871): dynein axonemal heavy chain [K10408]
dnah12 (115542258): dynein axonemal heavy chain [K10408]
dnah1 (115544583): dynein axonemal heavy chain [K10408]
dnah10 (115545246): dynein axonemal heavy chain [K10408]
115549048: dynein axonemal heavy chain [K10408]
dnah5 (115553856): dynein axonemal heavy chain [K10408]
dnai1.2 (115557491): dynein axonemal intermediate chain 1 [K10409]
dnal1 (115543567): dynein axonemal light chain 1 [K10411]
dnal4 (115540859): dynein axonemal light chain 4 [K10412]
dync1h1 (115543431): dynein cytoplasmic 1 heavy chain [K10413]
dync2h1 (115561015): dynein cytoplasmic 2 heavy chain [K10414]
115532821: cytoplasmic dynein 1 intermediate chain 2-like isoform X1 [K10415]
115548741: cytoplasmic dynein 1 intermediate chain 2-like isoform X1 [K10415]
dync1li1 (115535330): cytoplasmic dynein 1 light intermediate chain 1-like [K10416]
dync1li2 (115558606): (RefSeq) cytoplasmic dynein 1 light intermediate chain 2 isoform X1 [K10416]
dync2li1 (115559538): dynein cytoplasmic 2 light intermediate chain [K10417]
dynll2b (115547037): dynein light chain 2, cytoplasmic [K10418]
115550625: dynein light chain roadblock-type 2-like [K10419]
dynlrb1 (115556591): (RefSeq) dynein light chain roadblock-type 1 [K10419]
dynlt1b (115534047): dynein light chain Tctex-type 1/3 [K10420]
dynlt3 (115546482): dynein light chain Tctex-type 1/3 [K10420]
dctn2 (115557367): dynactin 2 [K10424]
dctn3 (115553434): dynactin 3 [K10425]
dctn4 (115552414): dynactin 4 [K10426]
dctn5 (115536642): dynactin 5 [K10427]
115529507: dynactin 6 [K10428]
dctn6 (115539830): dynactin 6 [K10428]
dnai2b (115531640): dynein axonemal intermediate chain 2 [K11143]
cenpe (115534250): centromeric protein E [K11498]
115551526: troponin C, skeletal muscle-like [K12042]
115559288: troponin I, fast skeletal muscle-like isoform X1 [K12043]
tnnt3a (115550485): troponin T, fast skeletal muscle isoforms-like isoform X1 [K12046]
acta2 (115530882): actin, aortic smooth muscle [K12313]
myl13 (115549550): myosin light chain 3 [K12749]
115532583: myosin light chain 4 [K12750]
myl7 (115554039): myosin regulatory light chain 7 [K12754]
myl10 (115547045): myosin regulatory light chain 10 [K12756]
myl12.1 (115537168): myosin regulatory light chain 12 [K12757]
mylpfb (115531088): fast skeletal myosin light chain 2 [K12758]
mylpfa (115537202): fast skeletal myosin light chain 2 [K12758]
stard9 (115543669): StAR-related lipid transfer protein 9 [K16491]
hook3 (115541875): (RefSeq) protein Hook homolog 3 isoform X1 [K16536]
actr1b (115542067): centractin [K16575]
actr10 (115534071): actin-related protein 10 [K16576]
kif23 (115550829): LOW QUALITY PROTEIN: kinesin-like protein KIF23 [K17387]
kif23 (115558628): (RefSeq) kinesin-like protein KIF23 isoform X1 [K17387]
115549163: myosin-7 [K17751]
kif14 (115555717): kinesin family member 14 [K17915]
kif16ba (115540024): kinesin family member 16B [K17916]
kif25 (115534702): kinesin family member 25 [K18627]
kif7 (115558692): kinesin family member 7 [K18806]
kif3b (115548276): kinesin family member 3B [K20196]
kif17 (115557219): kinesin family member 17 [K20198]
115549294: unconventional myosin-VIIa-like [K21868]
myo7ba (115555370): unconventional myosin-VIIb-like [K21868]
115532161: kinesin-like protein KIF21A [K24185]
kif21a (115550320): (RefSeq) kinesin-like protein KIF21A isoform X1 [K24185]
kif21b (115555858): (RefSeq) kinesin-like protein KIF21B isoform X1 [K24185]
kif27 (115545694): kinesin family member 27 [K24186]
115542530: myosin heavy chain, fast skeletal muscle-like [K24220]
115542543: myosin heavy chain, fast skeletal muscle-like [K24220]
115542545: myosin heavy chain, fast skeletal muscle-like [K24220]
dnai3 (115555671): dynein axonemal intermediate chain 3 [K24722]
dnai4 (115555282): dynein axonemal intermediate chain 4 [K24723]
dynlt5 (115549553): dynein light chain Tctex-type 5 [K25421]
myo19 (115547325): myosin XIX [K25838]
kif19 (115531602): kinesin family member 19 [K26157]
